GMP biosynthesis in Colletotrichum fioriniae PJ7

Class: Purine metabolism. Proteins placed by automatic annotation (unreviewed entries).

Sub-pathway: GMP from XMP (L-Gln route)
Step 1 of 1: GMP synthase (glutamine-hydrolyzing) (EC 6.3.5.2). Genes: CFIO01_00347 (A0A010QEQ8)
  XMP + L-glutamine + ATP + H2O = GMP + L-glutamate + AMP + diphosphate + 2 H(+) [RHEA:11680]
